N(7)-methylguanine-tRNA biosynthesis in Nesterenkonia sedimenti

Class: tRNA modification. Proteins placed by automatic annotation (unreviewed entries).

Member: tRNA (guanine(46)-N(7))-methyltransferase (EC 2.1.1.33). Genes: trmB (HGQ17_04730, A0A7X8TIE0)
  guanosine(46) in tRNA + S-adenosyl-L-methionine = N(7)-methylguanosine(46) in tRNA + S-adenosyl-L-homocysteine [RHEA:42708]
